Organism: Mus musculus (translated from human by orthology)
Evidence: text mining, prediction, high-throughput screens or automatic expansion of pathway diagrams; not curated as such by hand

Text-mined or predicted regulation:
- Egf (Pro-epidermal growth factor) acts on [this gene product] [BEL-Large-Corpus; PMID 17081983]
- E2f4 (Transcription factor E2F4) regulates transcription of [this gene product] [HTRIdb, PAZAR, DoRothEA confidence D; PMID 17531812]
- Foxa1 (Hepatocyte nuclear factor 3-alpha) regulates transcription of [this gene product] [ENCODE-distal, PAZAR, DoRothEA confidence D; PMID 21572391]
- Transcription factors without a cited paper, each regulates transcription of [this gene product]: Bach1, Erg, Etv1, Foxk2, Foxp1, Gabpa, Hmgn3, Mafg, Meis2, Ncoa3, Neurod1, Nfe2, Nfkb2, Pbx2, Prox1, Relb, Sox6, Tbp, Terf1 [ReMap, DoRothEA confidence D]; Cebpa, E2f1, Egr1, Esr1, Ets1, Fos, Gata2, Gata3, Mitf, Runx1, Sox2, Spi1, Tfap2c [PAZAR, DoRothEA confidence D]; Ctcf [PAZAR, ReMap, DoRothEA confidence B]; Foxa2, Hnf4g, Sp1 [ENCODE-distal]; Hnf4a [ENCODE-distal, PAZAR, DoRothEA confidence D]; Mafb, Nfkb1 [JASPAR, ReMap, DoRothEA confidence C]; Ncoa2 [ARACNe-GTEx, ReMap, DoRothEA confidence C]; Stat1 [ARACNe-GTEx, PAZAR, DoRothEA confidence D]; Zbtb7a [ENCODE-proximal]; Zfp384 [HOCOMOCO, ReMap, DoRothEA confidence C]

Target: Srpk2
Identifier: A0A0G2JDT6